Glycosylphosphatidylinositol-anchor biosynthesis in Malassezia pachydermatis

Class: Glycolipid biosynthesis. Proteins placed by automatic annotation (unreviewed entries).

Other members. Genes: Malapachy_0923 (A0A0M8MQV9), Malapachy_4040 (A0A0M8MUU2), Malapachy_3575 (A0A0M8MXJ9), Malapachy_2363 (A0A0M8MXQ9), Malapachy_0308 (A0A0M9VMN8), Malapachy_0549 (A0A0M9VN28), Malapachy_3738 (A0A0M9VP50), Malapachy_0682 (A0A0M9VPI6), Malapachy_0907 (A0A0M9VQ42), Malapachy_3486 (A0A0M9VQR9), Malapachy_4035 (A0A0N0RSC6)
